One subsystem of Prevotella sp oral taxon 473 str F0040 (ModelSEED/AGORA2_models), a genome-scale metabolic model of Alloprevotella sp. oral taxon 473: 5 reactions.
The model file names no subsystems; reactions are grouped by the subsystem or pathway that their identifiers have in BiGG, VMH, KEGG or MetaCyc, so a group may be only a fragment of its pathway.

1. Adenosine diffusion extracellular to periplasm
   Adenosine [extracellular] <-> Adenosine [periplasm]

2. Deoxycytidine diffusion extracellular to periplasm
   Deoxycytidine [extracellular] <-> Deoxycytidine [periplasm]

3. Deoxyuridine diffusion extracellular to periplasm
   Deoxyuridine [extracellular] <-> Deoxyuridine [periplasm]

4. Inosine diffusion extracellular to periplasm
   Inosine [extracellular] <-> Inosine [periplasm]

5. Uridine diffusion extracellular to periplasm
   Uridine [extracellular] <-> Uridine [periplasm]

Subsystem: Transport, Outer Membrane